Myo-inositol biosynthesis in Rhizopus delemar RA 99-880

Class: Polyol metabolism. Proteins placed by automatic annotation (unreviewed entries).

Sub-pathway: myo-inositol from D-glucose 6-phosphate
Step 1 of 2: inositol-3-phosphate synthase (EC 5.5.1.4). Genes: RO3G_04151 (I1BTB6)
  D-glucose 6-phosphate = 1D-myo-inositol 3-phosphate [RHEA:10716]
